Tetrahydrofolate interconversion in Vagococcus entomophilus

Class: One-carbon metabolism. Proteins placed by automatic annotation (unreviewed entries).

Member: glycine hydroxymethyltransferase (EC 2.1.2.1). Genes: glyA (CBF30_08355, A0A430AH34)
  (6R)-5,10-methylene-5,6,7,8-tetrahydrofolate + glycine + H2O = (6S)-5,6,7,8-tetrahydrofolate + L-serine [RHEA:15481]
Member: formate--tetrahydrofolate ligase (EC 6.3.4.3). Genes: fhs (CBF30_02675, A0A430AJ72)
  (6S)-5,6,7,8-tetrahydrofolate + formate + ATP = (6R)-10-formyltetrahydrofolate + ADP + phosphate [RHEA:20221]
Member: methylenetetrahydrofolate dehydrogenase (NADP(+)) (EC 1.5.1.5); methenyltetrahydrofolate cyclohydrolase (EC 3.5.4.9). Genes: folD (CBF30_00820, A0A430AIJ7)
  (6R)-5,10-methylene-5,6,7,8-tetrahydrofolate + NADP(+) = (6R)-5,10-methenyltetrahydrofolate + NADPH [RHEA:22812]
  (6R)-5,10-methenyltetrahydrofolate + H2O = (6R)-10-formyltetrahydrofolate + H(+) [RHEA:23700]
Other members. Genes: CBF30_02760 (A0A430AJ97)
